# Arginine biosynthesis - Streptomyces genisteinicus
KEGG pathway sgj00220
Organism: Streptomyces genisteinicus (Prokaryotes > Bacteria > Actinomycetota > Streptomyces)
Derived from the reference map by orthology, which does not show that the pathway is active here.
Class: Metabolism > Amino acid metabolism

[Ornithine-ammonia cycle (module M00978, complete in this genome)]
1. Ammonia => L-Glutamine. ATP + L-Glutamate + Ammonia <=> ADP + Orthophosphate + L-Glutamine (R00253, EC 6.3.1.2). Catalysed by glutamine synthetase: IAG43_05390, glnA (IAG43_08455), IAG43_08510, IAG43_08680.
2. L-Glutamine => Carbamoyl phosphate. 2 ATP + L-Glutamine + HCO3- + H2O <=> 2 ADP + Orthophosphate + L-Glutamate + Carbamoyl phosphate (R00575, EC 6.3.5.5). Catalysed by carbamoyl-phosphate synthase large subunit: carB (IAG43_04730); carbamoyl-phosphate synthase small subunit: carA (IAG43_04735).
3. Carbamoyl phosphate => L-Citrulline. Carbamoyl phosphate + L-Ornithine <=> Orthophosphate + L-Citrulline (R01398, EC 2.1.3.3). Catalysed by ornithine carbamoyltransferase: argF (IAG43_25315).
4. L-Citrulline => N-(L-Arginino)succinate. ATP + L-Citrulline + L-Aspartate <=> AMP + Diphosphate + N-(L-Arginino)succinate (R01954, EC 6.3.4.5). Catalysed by argininosuccinate synthase: IAG43_05215.
5. N-(L-Arginino)succinate => L-Arginine. N-(L-Arginino)succinate <=> Fumarate + L-Arginine (R01086, EC 4.3.2.1). Catalysed by argininosuccinate lyase: argH (IAG43_05210).
6. L-Arginine => CO2 + Ammonia. L-Arginine + 2 H2O <=> L-Ornithine + CO2 + 2 Ammonia (R13308, EC 3.5.3.27). Catalysed by arginine dihydrolase: IAG43_27320.

[Ornithine biosynthesis, glutamate => ornithine (module M00028, complete in this genome)]
1. L-Glutamate => N-Acetyl-L-glutamate. Acetyl-CoA + L-Glutamate <=> CoA + N-Acetyl-L-glutamate (R00259, EC 2.3.1.1). Catalysed by amino-acid N-acetyltransferase: IAG43_17680; glutamate N-acetyltransferase / amino-acid N-acetyltransferase: argJ (IAG43_05250); N-acetylglutamate synthase: IAG43_20945.
2. N-Acetyl-L-glutamate => N-Acetyl-L-glutamate 5-phosphate. ATP + N-Acetyl-L-glutamate <=> ADP + N-Acetyl-L-glutamate 5-phosphate (R02649, EC 2.7.2.8). Catalysed by acetylglutamate kinase: argB (IAG43_31020), argB (IAG43_05245).
3. N-Acetyl-L-glutamate 5-phosphate => N-Acetyl-L-glutamate 5-semialdehyde. N-Acetyl-L-glutamate 5-semialdehyde + Orthophosphate + NADP+ <=> N-Acetyl-L-glutamate 5-phosphate + NADPH + H+ (R03443, EC 1.2.1.38). Catalysed by N-acetyl-gamma-glutamyl-phosphate reductase: IAG43_05255.
4. N-Acetyl-L-glutamate 5-semialdehyde => N-Acetylornithine. N-Acetylornithine + 2-Oxoglutarate <=> N-Acetyl-L-glutamate 5-semialdehyde + L-Glutamate (R02283, EC 2.6.1.11). Catalysed by acetylornithine/N-succinyldiaminopimelate aminotransferase: IAG43_05240.
5. N-Acetylornithine <=> L-Ornithine. N-Acetylornithine + L-Glutamate <=> L-Ornithine + N-Acetyl-L-glutamate (R02282, EC 2.3.1.35). Catalysed by glutamate N-acetyltransferase / amino-acid N-acetyltransferase: argJ.

[Further reactions]
* LysW-L-glutamate => LysW-L-glutamyl 5-phosphate. LysW-L-glutamate + ATP <=> LysW-L-glutamyl 5-phosphate + ADP (R10930, EC 2.7.2.19). Catalysed by [amino group carrier protein]-L-2-aminoadipate/L-glutamate 6-kinase: IAG43_00730.
* LysW-L-glutamyl 5-phosphate => LysW-L-glutamate 5-semialdehyde. LysW-L-glutamyl 5-phosphate + NADPH + H+ <=> LysW-L-glutamate 5-semialdehyde + NADP+ + Orthophosphate (R10931, EC 1.2.1.106). Catalysed by [amino group carrier protein]-6-phospho-L-2-aminoadipate/5-phospho-L-glutamate reductase: argC (IAG43_00725).
* L-Glutamate <=> Ammonia. L-Glutamate + NAD+ + H2O <=> 2-Oxoglutarate + Ammonia + NADH + H+ (R00243, EC 1.4.1.2, 1.4.1.3). Catalysed by glutamate dehydrogenase (NAD(P)+): IAG43_00740; glutamate dehydrogenase: IAG43_11940.
* L-Glutamate <=> Ammonia. L-Glutamate + NADP+ + H2O <=> 2-Oxoglutarate + Ammonia + NADPH + H+ (R00248, EC 1.4.1.3, 1.4.1.4). Catalysed by glutamate dehydrogenase (NAD(P)+): IAG43_00740; glutamate dehydrogenase (NADP+): gdhA (IAG43_25150).
* L-Arginine <=> L-Citrulline. L-Arginine + H2O <=> L-Citrulline + Ammonia (R00552, EC 3.5.3.6). Catalysed by arginine deiminase: IAG43_25310, IAG43_31675.
* L-Glutamine => Ammonia. L-Glutamine + H2O <=> L-Glutamate + Ammonia (R00256, EC 3.5.1.2, 6.3.5.5). Catalysed by glutaminase: IAG43_18275; carbamoyl-phosphate synthase large subunit: carB; carbamoyl-phosphate synthase small subunit: carA; phosphoribosylformylglycinamidine synthase subunit PurQ / glutaminase: purQ (IAG43_14925).
* Urea => Ammonia + HCO3-. Urea + 2 H2O <=> HCO3- + 2 Ammonia (R13420, EC 3.5.1.5). Catalysed by urease subunit alpha: IAG43_22795, IAG43_03745; urease subunit beta: IAG43_03750; urease subunit gamma: IAG43_03755; urease subunit gamma/beta: ureA (IAG43_22790).
* 2-Oxoglutarate => L-Glutamate. L-Alanine + 2-Oxoglutarate <=> Pyruvate + L-Glutamate (R00258, EC 2.6.1.2). Catalysed by alanine-synthesizing transaminase: IAG43_20140, IAG43_07250.
* 2-Oxoglutarate => L-Glutamate. L-Aspartate + 2-Oxoglutarate <=> Oxaloacetate + L-Glutamate (R00355, EC 2.6.1.1). Catalysed by aspartate aminotransferase: IAG43_18635, IAG43_00750.

[Compounds on the reference map, across all species]
CO2; Ammonia; L-Glutamate; 2-Oxoglutarate; L-Aspartate; L-Arginine; L-Glutamine; L-Ornithine; Urea; Fumarate; Carbamoyl phosphate; L-Citrulline; N-Acetylornithine; N-Acetyl-L-glutamate; Urea-1-carboxylate; N-Acetyl-L-glutamate 5-semialdehyde; N-(L-Arginino)succinate; N-Acetyl-L-glutamate 5-phosphate; N-Acetyl-L-citrulline; LysW-L-glutamate; LysW-L-glutamyl 5-phosphate; LysW-L-glutamate 5-semialdehyde; LysW-L-ornithine

[Modules complete in this genome]
* Ornithine biosynthesis, glutamate => ornithine (M00028)
* Arginine biosynthesis, ornithine => arginine (M00844)
* Ornithine-ammonia cycle (M00978)

[Related pathways]
* Citrate cycle (TCA cycle); Pyrimidine metabolism; Alanine, aspartate and glutamate metabolism; Arginine and proline metabolism; D-Amino acid metabolism; Nitrogen metabolism
